Oxidative phosphorylation - Streptomyces phaeolivaceus
KEGG pathway sphv00190
Organism: Streptomyces phaeolivaceus (Prokaryotes > Bacteria > Actinomycetota > Streptomyces)
Derived from the reference map by orthology, which does not show that the pathway is active here.
Class: Metabolism > Energy metabolism

## Reactions
Succinate + Quinone => Fumarate + Hydroquinone. Quinone + Succinate <=> Hydroquinone + Fumarate (R02164, EC 1.3.5.1). Catalysed by succinate dehydrogenase flavoprotein subunit: F9278_01315, F9278_31505, F9278_32585, F9278_42550; succinate dehydrogenase iron-sulfur subunit: F9278_31500, F9278_32580, F9278_42555; succinate dehydrogenase cytochrome b subunit: sdhC (F9278_31515), F9278_42545; succinate dehydrogenase membrane anchor subunit: F9278_31510.
Ubiquinone + NADH + H+ => Ubiquinol + NAD+. Ubiquinone + NADH + H+ + 4 H+ <=> Ubiquinol + NAD+ + 4 H+ (R11945, EC 7.1.1.2). Catalysed by NADH-quinone oxidoreductase subunit A: F9278_30010, F9278_30255; NADH-quinone oxidoreductase subunit B: F9278_30015, F9278_30260; NADH-quinone oxidoreductase subunit C: F9278_30020, F9278_30265; NADH-quinone oxidoreductase subunit D: F9278_29120, F9278_30025; NADH-quinone oxidoreductase subunit E: nuoE (F9278_30030); NADH-quinone oxidoreductase subunit F: nuoF (F9278_30035); NADH-quinone oxidoreductase subunit G: F9278_30040; NADH-quinone oxidoreductase subunit H: nuoH (F9278_30045), F9278_30270; NADH-quinone oxidoreductase subunit I: nuoI (F9278_30050), F9278_30275; NADH-quinone oxidoreductase subunit J: F9278_30055, F9278_30280; NADH-quinone oxidoreductase subunit K: nuoK (F9278_30060), nuoK (F9278_30285); NADH-quinone oxidoreductase subunit L: nuoL (F9278_30065), F9278_30290; NADH-quinone oxidoreductase subunit M: F9278_30070, F9278_30295; NADH-quinone oxidoreductase subunit N: nuoN (F9278_30075), F9278_30300.

## Other genes on the map
F9278_00785: FAD-dependent oxidoreductase [K03885; EC 1.6.5.9]
F9278_01410: NAD(P)/FAD-dependent oxidoreductase [K03885; EC 1.6.5.9]
F9278_18950: NAD(P)/FAD-dependent oxidoreductase [K03885; EC 1.6.5.9]
F9278_22310: NAD(P)/FAD-dependent oxidoreductase [K03885; EC 1.6.5.9]
F9278_39585: NAD(P)/FAD-dependent oxidoreductase [K03885; EC 1.6.5.9]
F9278_45370: oxidoreductase [K03885; EC 1.6.5.9]
F9278_11090: Rieske (2Fe-2S) protein [K03890; EC 7.1.1.8]
F9278_01375: cytochrome bc complex cytochrome b subunit [K03891; EC 7.1.1.8]
F9278_11085: cytochrome bc complex cytochrome b subunit [K03891; EC 7.1.1.8]
F9278_11095: c-type cytochrome [K03889; EC 7.1.1.8]
F9278_09755: protoheme IX farnesyltransferase [K02257; EC 2.5.1.141]
F9278_11115: cytochrome c oxidase subunit 4 [K27109; EC 7.1.1.9]
F9278_11100: heme-copper oxidase subunit III [K02276; EC 7.1.1.9]
ctaD (F9278_08555): cytochrome c oxidase subunit I [K02274; EC 7.1.1.9]
ctaD (F9278_11120): cytochrome c oxidase subunit I [K02274; EC 7.1.1.9]
coxB (F9278_11125): cytochrome c oxidase subunit II [K02275; EC 7.1.1.9]
F9278_09735: heme A synthase [K02259; EC 1.17.99.9]
F9278_23790: cytochrome ubiquinol oxidase subunit I [K00425; EC 7.1.1.7]
cydB (F9278_23785): cytochrome d ubiquinol oxidase subunit II [K00426; EC 7.1.1.7]
F9278_33885: F0F1 ATP synthase subunit alpha [K02111; EC 7.1.2.2, 7.2.2.1]
atpD (F9278_33895): F0F1 ATP synthase subunit beta [K02112; EC 7.1.2.2, 7.2.2.1]
F9278_33890: F0F1 ATP synthase subunit gamma [K02115]
F9278_33880: F0F1 ATP synthase subunit delta [K02113]
F9278_33900: F0F1 ATP synthase subunit epsilon [K02114]
atpB (F9278_33865): F0F1 ATP synthase subunit A [K02108]
F9278_33875: F0F1 ATP synthase subunit B [K02109]
F9278_40645: hypothetical protein [K02109]
atpE (F9278_33870): ATP synthase F0 subunit C [K02110]
F9278_29035: inorganic diphosphatase [K01507; EC 3.6.1.1]
F9278_22095: RNA degradosome polyphosphate kinase [K00937; EC 2.7.4.1]
ppk2 (F9278_44525): polyphosphate kinase 2 [K22468; EC 2.7.4.34]

## Modules complete in this genome
NADH:quinone oxidoreductase, prokaryotes (M00144)
Succinate dehydrogenase, prokaryotes (M00149)
Cytochrome bc1 complex respiratory unit (M00151)
Cytochrome c oxidase, prokaryotes (M00155)
F-type ATPase, prokaryotes and chloroplasts (M00157)
